Organism: Oryza alta
Source: MapMan bin assignment (PLAZA 5.0)

Genes assigned to this bin (10):
GWHGAZTO001169, GWHGAZTO001712, GWHGAZTO010559, GWHGAZTO018896, GWHGAZTO022782, GWHGAZTO023278, GWHGAZTO029494, GWHGAZTO062736, GWHGAZTO070510, GWHGAZTO079193

MapMan bin: Lipid metabolism > galactolipid and sulfolipid biosynthesis > digalactosyldiacylglycerol synthase (DGD)
Identifier: 5.3.3
Parent bin: Lipid metabolism > galactolipid and sulfolipid biosynthesis
